Organism: Candidatus Symbiobacter mobilis CR, genome GCF_000477435.1 (Betaproteobacteria); 22 of 26 orthologous groups of one pathway present.

- AlaS, Alanyl-tRNA synthetase (COG0013; EC 6.1.1.7): CENROD_RS09805 (WP_022775477.1, 910 aa)
- ArgS, Arginyl-tRNA synthetase (COG0018; EC 6.1.1.19): CENROD_RS03540 (WP_022771725.1, 569 aa)
- AspS, Aspartyl-tRNA synthetase (COG0173; EC 6.1.1.12): CENROD_RS00920 (WP_022771173.1, 609 aa)
- CysS, Cysteinyl-tRNA synthetase (COG0215; EC 6.1.1.16): CENROD_RS02740 (WP_022771557.1, 474 aa)
- GatA, Asp-tRNAAsn/Glu-tRNAGln amidotransferase A subunit or related amidase (COG0154; EC 6.3.5.7): CENROD_RS01595 (WP_022771313.1, 509 aa)
- GatB, Asp-tRNAAsn/Glu-tRNAGln amidotransferase B subunit (COG0064): CENROD_RS01590 (WP_022771312.1, 500 aa)
- GatC, Asp-tRNAAsn/Glu-tRNAGln amidotransferase C subunit (COG0721): CENROD_RS01600 (WP_041193794.1, 102 aa)
- GlyS, Glycyl-tRNA synthetase beta subunit (COG0751; EC 6.1.1.14): CENROD_RS01775 (WP_022771351.1, 739 aa)
- GlyQ, Glycyl-tRNA synthetase alpha subunit (COG0752; EC 6.1.1.14): CENROD_RS01770 (WP_022771350.1, 306 aa)
- HisS, Histidyl-tRNA synthetase (COG0124; EC 6.1.1.21): CENROD_RS08315 (WP_022774408.1, 434 aa)
- IleS, Isoleucyl-tRNA synthetase (COG0060; EC 6.1.1.5): CENROD_RS02470 (WP_022771500.1, 960 aa)
- LeuS, Leucyl-tRNA synthetase (COG0495; EC 6.1.1.4): CENROD_RS04150 (WP_022771854.1, 906 aa)
- LysU, Lysyl-tRNA synthetase (class II) (COG1190; EC 6.1.1.6): CENROD_RS05150 (WP_022772059.1, 522 aa)
- MetG, Methionyl-tRNA synthetase (COG0143; EC 6.1.1.10): CENROD_RS07335 (WP_022773649.1, 730 aa)
- PheS, Phenylalanyl-tRNA synthetase alpha subunit (COG0016; EC 6.1.1.20): CENROD_RS00445 (WP_022771073.1, 373 aa)
- PheT, Phenylalanyl-tRNA synthetase beta subunit (COG0072; EC 6.1.1.20): CENROD_RS00440 (WP_022771072.1, 818 aa)
- ProS, Prolyl-tRNA synthetase (COG0442; EC 6.1.1.15): CENROD_RS11320 (WP_022776510.1, 583 aa)
- SerS, Seryl-tRNA synthetase (COG0172; EC 6.1.1.11): CENROD_RS11935 (WP_022776637.1, 446 aa)
- TrpS, Tryptophanyl-tRNA synthetase (COG0180; EC 6.1.1.2): CENROD_RS10765 (WP_022776181.1, 449 aa)
- TyrS, Tyrosyl-tRNA synthetase (COG0162; EC 6.1.1.1): CENROD_RS03810 (WP_022771783.1, 412 aa)
- ThrS, Threonyl-tRNA synthetase (COG0441; EC 6.1.1.3): CENROD_RS00465 (WP_022771077.1, 637 aa)
- ValS, Valyl-tRNA synthetase (COG0525; EC 6.1.1.9): CENROD_RS01835 (WP_041193185.1, 1009 aa)
Not found in this genome: AsnS (COG0017), GRS1 (COG0423), LysS (COG1384), SepRS (COG2024)

Pathway or system: Aminoacyl-tRNA synthetases.
